(R)-pantothenate biosynthesis in Blautia wexlerae

Class: Cofactor biosynthesis. Proteins placed by automatic annotation (unreviewed entries).

Sub-pathway: (R)-pantoate from 3-methyl-2-oxobutanoate
Step 2 of 2: 2-dehydropantoate 2-reductase (EC 1.1.1.169). Genes: BWLFYP14_03009 (A0A564WWA3)
  (R)-pantoate + NADP(+) = 2-dehydropantoate + NADPH + H(+) [RHEA:16233]

Sub-pathway: beta-alanine from L-aspartate
Step 1 of 1: aspartate 1-decarboxylase (EC 4.1.1.11). Genes: panD (BWLFYP14_02267, A0A174GTK6)
  L-aspartate + H(+) = beta-alanine + CO2 [RHEA:19497]

Sub-pathway: (R)-pantothenate from (R)-pantoate and beta-alanine
Step 1 of 1: pantoate--beta-alanine ligase (AMP-forming) (EC 6.3.2.1). Genes: panC (BWLFYP14_02266, A0A174GTM6)
  (R)-pantoate + beta-alanine + ATP = (R)-pantothenate + AMP + diphosphate + H(+) [RHEA:10912]
